One subsystem of 2699836.3 (emmamglass/ProbioticsAndWomensHealth), a genome-scale metabolic model of Staphylococcus roterodami: 7 reactions and 24 genes.
The model file names no subsystems; reactions are grouped by the subsystem or pathway that their identifiers have in BiGG, VMH, KEGG or MetaCyc, so a group may be only a fragment of its pathway.
Gene identifiers with a prefix, such as elm:ELI_0642, appear to be sequence matches in KEGG and can belong to other species.

1. Hydrogen selenide:NADP+ oxidoreductase, EC 1.8.1.-, 1.8.1.9
   Selenite + 3 NADPH + 4 H+ <-> Selenide + 3 H2O + 3 NADP  (cytosol)
   Genes: elm:ELI_0642 or suh:SAMSHR1132_07090 or suh:SAMSHR1132_13180 or tnr:Thena_0898 or myn:MyAD_13165 or sphz:E3D81_00260 or fpf:DCC35_03125 or rpa:RPA3954 or kyr:CVV65_01460 or msal:DSM43276_02439 or mig:Metig_0691

2. Selenide,Water Dikinase, EC 2.7.9.3
   H2O + ATP + Selenide <-> Selenophosphate + Phosphate + AMP + H+  (cytosol)
   Genes: thw:BMG03_15990

3. methaneselenol:NADP+ oxidoreductase, EC 1.8.1.9
   Methylselenic acid + 2 NADPH + 3 H+ <-> Methaneselenol + 2 H2O + 2 NADP  (cytosol)
   Genes: elm:ELI_0642 or suh:SAMSHR1132_07090 or suh:SAMSHR1132_13180 or tnr:Thena_0898 or myn:MyAD_13165 or sphz:E3D81_00260 or fpf:DCC35_03125 or rpa:RPA3954 or kyr:CVV65_01460 or msal:DSM43276_02439 or mig:Metig_0691

4. ATP:selenate adenylyltransferase, EC 2.7.7.4
   Selenate + ATP <-> Adenylylselenate + PPi  (cytosol)
   Genes: pgz:C2E15_16770 or gur:Gura_3828 or aoz:HUE56_19560 or bju:BJ6T_83700 or aeh:Mlg_1260 or pmob:HG718_01310

5. O-phosphorylhomoserine phosphate-lyase (adding selenocysteine), EC 2.5.1.48
   O-Phosphorylhomoserine + Selenocysteine <-> Phosphate + Selenocystathionine  (cytosol)
   Genes: suh:SAMSHR1132_03320

6. Selenocystathionine L-homocysteine-lyase (deaminating), EC 4.4.1.8
   Selenocystathionine + H2O <-> Selenohomocysteine + NH3 + Pyruvate  (cytosol)
   Genes: suj:SAA6159_00332 or tta:Theth_1508

7. 5-methyltetrahydropteroyltri-L-glutamate:L-selenohomocysteine Se-methyltransferase, EC 2.1.1.13, 2.1.1.14
   5-Methyltetrahydropteroyltri-L-glutamate + Selenohomocysteine <-> Tetrahydropteroyltri-L-glutamate + Selenomethionine  (cytosol)
   Genes: sam:MW0332 or sagr:SAIL_20510 or daa:AKL17_2636

Genes: elm:ELI_0642, suh:SAMSHR1132_07090, suh:SAMSHR1132_13180, tnr:Thena_0898, myn:MyAD_13165, sphz:E3D81_00260, fpf:DCC35_03125, rpa:RPA3954, kyr:CVV65_01460, msal:DSM43276_02439, mig:Metig_0691, pgz:C2E15_16770, gur:Gura_3828, aoz:HUE56_19560, bju:BJ6T_83700, aeh:Mlg_1260, pmob:HG718_01310, suj:SAA6159_00332, tta:Theth_1508, sam:MW0332, sagr:SAIL_20510, daa:AKL17_2636, suh:SAMSHR1132_03320, thw:BMG03_15990

Subsystem: Selenocompound metabolism